Clusters of the STRING functional association network
Organism: Xanthomonas vasicola

Riboflavin metabolic process: ribD, KGR60774.1, ribB, ribH, ribA
Riboflavin metabolism: KGR62755.1, KGR60764.1, KGR60579.1, KGR60142.1, KGR59446.1
Tetrahydrofolate biosynthetic process, and GTP cyclohydrolase I activity: queD, KGR60930.1, folK, folE, folB, folP, folE2, folK-2
Mixed, incl. Pantothenate biosynthesis, and mRNA processing: KGR59475.1, coaX, birA, pcnB, panB, panC, panD
Biotin biosynthesis, and Thiamine diphosphate metabolic process: thiE, bioD, bioC, bioH, bioF, bioB, thiC, KGR61308.1, KGR60751.1, moeB, thiD, thiG, thiS
Thiamine diphosphate metabolic process: thiE, thiC, moeB, thiD, thiG, thiS
Biotin biosynthesis: bioD, bioC, bioH, bioF, bioB, KGR61308.1
Mixed, incl. ABC transporter, and AIR synthase related protein, N-terminal domain: KGR61496.1, KGR61497.1, rsgA, KGR61500.1, thiL
Nicotinate and nicotinamide metabolism, and AMP nucleosidase activity: KGR62701.1, KGR62584.1, nadC, KGR62539.1, nadD, KGR60841.1, KGR60864.1, KGR60865.1, pncB, nudC, KGR59026.1, surE, pcm, KGR59029.1, KGR59030.1, KGR59037.1, ppnK, KGR58714.1, nadE, KGR56948.1, KGR56938.1
Nicotinate and nicotinamide metabolism: nadC, nadD, KGR60864.1, KGR60865.1, pncB, nudC, KGR59037.1, KGR58714.1
Mixed, incl. 5-nucleotidase activity, and protein-L-isoaspartate (D-aspartate) O-methyltransferase activity: KGR59026.1, surE, pcm, KGR59029.1, KGR59030.1
Mixed, incl. Citrate cycle (TCA cycle), and Valine, leucine and isoleucine biosynthesis: gltA, phnY, lldD, gltB, KGR62493.1, lpdA, KGR62355.1, ilvD, pdhA, KGR62073.1, KGR62075.1, poxB, glnA, KGR61832.1, ilvC, KGR61549.1, KGR61550.1, leuA, leuB, leuD, leuC, KGR61566.1, KGR61499.1, prpR, prpB, KGR61219.1, prpC, acnD, KGR61222.1, prpF, aepY, aepX, KGR60728.1, aceE, KGR60287.1, phnW, KGR60121.1, KGR59935.1, KGR59936.1, KGR59912.1, KGR59781.1, KGR59782.1, sdhD, sdhC, KGR59592.1, KGR59303.1, KGR59056.1, KGR58811.1, lpdA-2, sucB, sucA, aspA, sucC, sucD, KGR57193.1, mdh, KGR56932.1, acnA, acnB
Citrate cycle (TCA cycle), and Valine, leucine and isoleucine biosynthesis: gltA, lldD, gltB, KGR62493.1, lpdA, KGR62355.1, ilvD, pdhA, KGR62073.1, KGR62075.1, poxB, glnA, ilvC, KGR61549.1, KGR61550.1, leuA, leuB, leuD, leuC, KGR61566.1, KGR61499.1, prpR, prpB, KGR61219.1, prpC, acnD, KGR61222.1, prpF, KGR60728.1, aceE, KGR60287.1, KGR60121.1, KGR59936.1, KGR59912.1, KGR59781.1, KGR59782.1, sdhD, sdhC, KGR59592.1, KGR59056.1, KGR58811.1, lpdA-2, sucB, sucA, aspA, sucC, sucD, KGR57193.1, mdh, KGR56932.1, acnA, acnB
Citrate cycle (TCA cycle), and Valine, leucine and isoleucine biosynthesis: gltA, lldD, gltB, KGR62493.1, lpdA, KGR62355.1, ilvD, pdhA, KGR62073.1, KGR62075.1, poxB, glnA, ilvC, KGR61549.1, KGR61550.1, leuA, leuB, leuD, leuC, KGR61566.1, KGR61499.1, KGR60728.1, aceE, KGR60287.1, KGR60121.1, KGR59936.1, KGR59912.1, KGR59781.1, KGR59782.1, sdhD, sdhC, KGR59592.1, KGR59056.1, KGR58811.1, lpdA-2, sucB, sucA, aspA, sucC, sucD, KGR57193.1, mdh, KGR56932.1, acnA, acnB
Citrate cycle (TCA cycle), and Nitrogen metabolism: gltA, gltB, KGR62493.1, lpdA, KGR62355.1, pdhA, KGR62073.1, KGR62075.1, glnA, KGR61566.1, aceE, KGR60287.1, KGR59936.1, KGR59912.1, KGR59781.1, KGR59782.1, sdhD, sdhC, KGR59592.1, KGR59056.1, KGR58811.1, lpdA-2, sucB, sucA, aspA, sucC, sucD, KGR57193.1, mdh, acnA, acnB
Citrate cycle (TCA cycle): gltA, lpdA, KGR62355.1, pdhA, KGR62073.1, KGR62075.1, KGR61566.1, aceE, KGR59781.1, KGR59782.1, sdhD, sdhC, KGR58811.1, lpdA-2, sucB, sucA, aspA, sucC, sucD, mdh, acnA, acnB
Tricarboxylic acid cycle: gltA, KGR61566.1, KGR59781.1, KGR59782.1, sdhD, sdhC, KGR58811.1, aspA, sucC, sucD, mdh, acnA, acnB
Succinate dehydrogenase activity, and CoA-ligase: KGR59781.1, KGR59782.1, sdhD, sdhC, sucC, sucD
Pyruvate dehydrogenase complex, and Biotin-requiring enzyme: lpdA, KGR62355.1, pdhA, KGR62073.1, KGR62075.1, aceE
Nitrogen metabolism: gltB, KGR62493.1, glnA, KGR60287.1, KGR59912.1
Ribosome: rpmH, rpmE2, rpsO, rpmG, rpmB, rpmF, infB, rpsI, rplM, infA, rplU, rpmA, rpsT, rpsP, rplS, rpsA, rpsU, rpsB, rpsF, rpsR, rplI, rpmI, rplT, rplQ, rpsD, rpsK, rpsM, rplO, rpmD, rpsE, rplR, rplF, rpsH, rpsN, rplE, rplX, rplN, rpsQ, rpmC, rplP, rpsC, rplV, rpsS, rplB, rplW, rplD, rplC, rpsJ, fusA, rpsG, rpsL, rplL, rplJ, rplA, rplK, tuf, tuf-2, rplY
Valine, leucine and isoleucine biosynthesis, and FAD linked oxidases, C-terminal domain: lldD, ilvD, poxB, ilvC, KGR61549.1, KGR61550.1, leuA, leuB, leuD, leuC, KGR61499.1, KGR60728.1, KGR60121.1, KGR56932.1
C5-Branched dibasic acid metabolism: ilvC, KGR61549.1, KGR61550.1, leuB, leuD, leuC
Ribosome: rpmH, rpmE2, rpsO, rpmG, rpmB, rpmF, rpsI, rplM, rplU, rpmA, rpsT, rpsP, rplS, rpsA, rpsU, rpsB, rpsF, rpsR, rplI, rpmI, rplT, rplQ, rpsD, rpsK, rpsM, rplO, rpmD, rpsE, rplR, rplF, rpsN, rplE, rplX, rplN, rpsQ, rpmC, rplP, rpsC, rplV, rpsS, rplB, rplW, rplC, rpsJ, fusA, rpsG, rpsL, rplL, rplJ, rplA, rplK, rplY
Valine, leucine and isoleucine biosynthesis: ilvD, leuA, KGR61499.1, KGR60121.1, KGR56932.1
Propionate catabolic process, and Citrate synthase activity: prpB, prpC, acnD, KGR61222.1, prpF
Phosphonate and phosphinate metabolism, and ATP-grasp domain: phnY, KGR61832.1, aepY, aepX, phnW, KGR59935.1, KGR59303.1
Ribosome: rpsO, rpsI, rplM, rplU, rpmA, rpsP, rplS, rpsB, rpsF, rpsR, rplI, rpmI, rplT, rplQ, rpsD, rpsK, rpsM, rplO, rpmD, rpsE, rplR, rplF, rpsN, rplE, rplX, rplN, rpsQ, rpmC, rplP, rpsC, rplV, rpsS, rplB, rplW, rplC, rpsJ, fusA, rpsG, rpsL, rplL, rplJ, rplA, rplK
Mixed, incl. Valine, leucine and isoleucine degradation, and acyl-CoA dehydrogenase activity: KGR62166.1, KGR62167.1, KGR62176.1, pcaF, KGR61874.1, KGR61875.1, KGR61876.1, KGR61809.1, fadE, KGR61058.1, KGR60486.1, KGR60361.1, KGR60362.1, KGR60196.1, KGR60085.1, MmsA, KGR60087.1, KGR60088.1, KGR60089.1, mmsB, KGR60091.1, KGR60119.1, KGR58832.1, KGR58682.1, KGR58549.1, KGR57948.1, KGR57094.1, KGR56577.1, KGR56578.1, KGR55993.1, KGR55994.1, KGR56023.1, KGR56014.1
Mixed, incl. Valine, leucine and isoleucine degradation, and acyl-CoA dehydrogenase activity: KGR62166.1, KGR62167.1, KGR62176.1, pcaF, KGR61874.1, KGR61875.1, KGR61876.1, KGR61809.1, fadE, KGR60361.1, KGR60362.1, KGR60196.1, KGR60085.1, MmsA, KGR60087.1, KGR60088.1, KGR60089.1, mmsB, KGR60091.1, KGR60119.1, KGR58832.1, KGR58682.1, KGR58549.1, KGR57094.1, KGR56577.1, KGR55993.1, KGR55994.1, KGR56023.1
Mixed, incl. Lipid oxidation, and acyl-CoA dehydrogenase activity: KGR62166.1, KGR62167.1, KGR62176.1, pcaF, KGR61874.1, KGR61875.1, KGR61876.1, KGR61809.1, fadE, KGR60361.1, KGR60362.1, KGR60196.1, KGR60091.1, KGR60119.1, KGR58832.1, KGR58682.1, KGR58549.1, KGR57094.1, KGR56577.1, KGR55993.1, KGR55994.1, KGR56023.1
Lipid oxidation, and acyl-CoA dehydrogenase activity: KGR62166.1, KGR62167.1, KGR62176.1, pcaF, KGR61809.1, fadE, KGR60361.1, KGR60362.1, KGR60196.1, KGR60091.1, KGR60119.1, KGR58832.1, KGR58682.1, KGR58549.1, KGR57094.1, KGR56577.1
Fatty acid degradation, and Enoyl-CoA hydratase/isomerase: pcaF, KGR61809.1, fadE, KGR60361.1, KGR60362.1, KGR60196.1, KGR60091.1, KGR60119.1, KGR58832.1, KGR58682.1, KGR56577.1
Lipid oxidation: pcaF, KGR61809.1, fadE, KGR60361.1, KGR60091.1, KGR60119.1
Ribosome: rpsO, rpsI, rplM, rpsP, rpsB, rpsD, rpsK, rpsM, rplO, rpmD, rpsE, rplR, rplF, rpsN, rplE, rplX, rplN, rpsQ, rpmC, rplP, rpsC, rplV, rpsS, rplB, rplW, rplC, rpsJ, fusA, rpsG, rpsL, rplL, rplJ, rplA, rplK
Electron transfer flavoprotein domain, and NADH:flavin oxidoreductase / NADH oxidase family: KGR62166.1, KGR62167.1, KGR62176.1, KGR58549.1, KGR57094.1
Ribosome: rpsO, rpsI, rplM, rpsP, rpsB, rpsD, rpsK, rpsM, rplO, rpmD, rpsE, rplR, rplF, rpsN, rplE, rplX, rplN, rpsQ, rpmC, rplP, rpsC, rplV, rpsS, rplB, rplW, rplC, rpsJ, rpsG, rpsL
Leucine catabolic process, and D-ala D-ala ligase C-terminus: KGR61874.1, KGR61875.1, KGR61876.1, KGR55994.1, KGR56023.1
Large ribosomal subunit, and rRNA-binding: rplM, rplO, rpmD, rpsE, rplR, rplF, rplE, rplX, rplN, rpmC, rpsC, rplV, rplB, rplW, rplC
Enoyl-CoA hydratase/isomerase, and NAD-binding of NADP-dependent 3-hydroxyisobutyrate dehydrogenase: MmsA, KGR60087.1, KGR60088.1, KGR60089.1, mmsB
